# Npffr2
Organism: Rattus norvegicus (translated from human by orthology)
Evidence: text mining, prediction, high-throughput screens or automatic expansion of pathway diagrams; not curated as such by hand
Identifier: Q9EQD2
Protein name: Neuropeptide FF receptor 2

Text-mined or predicted regulation:
- Transcription factors without a cited paper, each regulates transcription of Npffr2: A0A8I5ZMQ8, A6IHU9, Esr1, Fos, Foxa1, Gata3, Mitf [PAZAR, DoRothEA confidence D]; Tp53 [JASPAR, PAZAR, DoRothEA confidence C]